snap_masked-scaffold02297-abinit-gene-0.23 targets (part 3 of 3)
Castanea mollissima, PlantRegMap

Genes with the motif in their promoter, continued:
maker-scaffold00866-augustus-gene-0.41, maker-scaffold00877-augustus-gene-0.31, maker-scaffold00878-augustus-gene-0.35, maker-scaffold00881-augustus-gene-0.32, maker-scaffold00908-augustus-gene-0.29, maker-scaffold00909-augustus-gene-0.32, maker-scaffold00915-augustus-gene-0.27, maker-scaffold00929-augustus-gene-0.44, maker-scaffold00945-snap-gene-0.40, maker-scaffold00971-snap-gene-0.48, maker-scaffold00985-augustus-gene-0.39, maker-scaffold00985-augustus-gene-0.41, maker-scaffold00995-snap-gene-0.38, maker-scaffold01005-augustus-gene-0.37, maker-scaffold01011-snap-gene-0.44, maker-scaffold01016-augustus-gene-0.34, maker-scaffold01019-augustus-gene-0.32, maker-scaffold01048-augustus-gene-0.26, maker-scaffold01076-snap-gene-0.35, maker-scaffold01089-snap-gene-0.46, maker-scaffold01099-augustus-gene-0.43, maker-scaffold01100-snap-gene-0.39, maker-scaffold01101-snap-gene-0.47, maker-scaffold01106-augustus-gene-0.39, maker-scaffold01128-augustus-gene-0.14,
maker-scaffold01136-snap-gene-0.41, maker-scaffold01143-augustus-gene-0.37, maker-scaffold01146-augustus-gene-0.41, maker-scaffold01151-snap-gene-0.30, maker-scaffold01155-augustus-gene-0.29, maker-scaffold01155-snap-gene-0.34, maker-scaffold01178-snap-gene-0.43, maker-scaffold01188-snap-gene-0.36, maker-scaffold01191-augustus-gene-0.45, maker-scaffold01194-augustus-gene-0.40, maker-scaffold01197-snap-gene-0.46, maker-scaffold01214-augustus-gene-0.34, maker-scaffold01223-snap-gene-0.30, maker-scaffold01228-snap-gene-0.69, maker-scaffold01241-snap-gene-0.40, maker-scaffold01253-augustus-gene-0.22, maker-scaffold01265-snap-gene-0.37, maker-scaffold01269-snap-gene-0.44, maker-scaffold01271-augustus-gene-0.43, maker-scaffold01280-snap-gene-0.29, maker-scaffold01286-augustus-gene-0.15, maker-scaffold01287-augustus-gene-0.30, maker-scaffold01294-snap-gene-0.32, maker-scaffold01296-snap-gene-0.31, maker-scaffold01309-augustus-gene-0.31,
maker-scaffold01334-augustus-gene-0.32, maker-scaffold01349-augustus-gene-0.36, maker-scaffold01378-snap-gene-0.29, maker-scaffold01383-augustus-gene-0.28, maker-scaffold01396-augustus-gene-0.23, maker-scaffold01403-snap-gene-0.34, maker-scaffold01410-augustus-gene-0.37, maker-scaffold01417-augustus-gene-0.30, maker-scaffold01419-augustus-gene-0.30, maker-scaffold01436-snap-gene-0.33, maker-scaffold01442-snap-gene-0.28, maker-scaffold01448-augustus-gene-0.20, maker-scaffold01448-snap-gene-0.27, maker-scaffold01473-augustus-gene-0.30, maker-scaffold01493-augustus-gene-0.35, maker-scaffold01517-snap-gene-0.28, maker-scaffold01572-augustus-gene-0.30, maker-scaffold01572-snap-gene-0.36, maker-scaffold01590-augustus-gene-0.40, maker-scaffold01615-snap-gene-0.44, maker-scaffold01621-snap-gene-0.49, maker-scaffold01628-augustus-gene-0.24, maker-scaffold01633-snap-gene-0.23, maker-scaffold01645-augustus-gene-0.32, maker-scaffold01654-snap-gene-0.30,
maker-scaffold01674-augustus-gene-0.31, maker-scaffold01680-snap-gene-0.33, maker-scaffold01684-augustus-gene-0.31, maker-scaffold01684-snap-gene-0.34, maker-scaffold01692-snap-gene-0.26, maker-scaffold01702-augustus-gene-0.38, maker-scaffold01721-augustus-gene-0.22, maker-scaffold01727-snap-gene-0.42, maker-scaffold01728-augustus-gene-0.23, maker-scaffold01731-snap-gene-0.29, maker-scaffold01744-snap-gene-0.38, maker-scaffold01750-augustus-gene-0.33, maker-scaffold01754-augustus-gene-0.25, maker-scaffold01789-snap-gene-0.35, maker-scaffold01801-snap-gene-0.23, maker-scaffold01812-snap-gene-0.40, maker-scaffold01829-augustus-gene-0.23, maker-scaffold01830-snap-gene-0.42, maker-scaffold01893-snap-gene-0.37, maker-scaffold01896-augustus-gene-0.20, maker-scaffold01917-snap-gene-0.27, maker-scaffold01930-augustus-gene-0.26, maker-scaffold01948-augustus-gene-0.32, maker-scaffold01953-snap-gene-0.34, maker-scaffold01978-snap-gene-0.27,
maker-scaffold01981-augustus-gene-0.26, maker-scaffold01981-snap-gene-0.28, maker-scaffold01997-augustus-gene-0.17, maker-scaffold02001-augustus-gene-0.16, maker-scaffold02041-snap-gene-0.39, maker-scaffold02051-snap-gene-0.14, maker-scaffold02062-augustus-gene-0.29, maker-scaffold02081-augustus-gene-0.35, maker-scaffold02089-snap-gene-0.45, maker-scaffold02096-augustus-gene-0.22, maker-scaffold02115-augustus-gene-0.16, maker-scaffold02119-snap-gene-0.34, maker-scaffold02121-augustus-gene-0.22, maker-scaffold02135-augustus-gene-0.31, maker-scaffold02180-augustus-gene-0.15, maker-scaffold02202-augustus-gene-0.21, maker-scaffold02203-augustus-gene-0.24, maker-scaffold02213-snap-gene-0.36, maker-scaffold02215-snap-gene-0.29, maker-scaffold02216-augustus-gene-0.18, maker-scaffold02228-snap-gene-0.38, maker-scaffold02248-augustus-gene-0.35, maker-scaffold02289-augustus-gene-0.29, maker-scaffold02302-snap-gene-0.33, maker-scaffold02326-snap-gene-0.23,
maker-scaffold02333-snap-gene-0.19, maker-scaffold02346-augustus-gene-0.20, maker-scaffold02350-augustus-gene-0.22, maker-scaffold02353-augustus-gene-0.31, maker-scaffold02361-augustus-gene-0.13, maker-scaffold02374-augustus-gene-0.19, maker-scaffold02374-augustus-gene-0.21, maker-scaffold02392-snap-gene-0.27, maker-scaffold02411-augustus-gene-0.12, maker-scaffold02433-augustus-gene-0.7, maker-scaffold02443-augustus-gene-0.22, maker-scaffold02450-augustus-gene-0.31, maker-scaffold02509-augustus-gene-0.21, maker-scaffold02524-augustus-gene-0.18, maker-scaffold02536-augustus-gene-0.19, maker-scaffold02536-snap-gene-0.21, maker-scaffold02544-augustus-gene-0.20, maker-scaffold02598-snap-gene-0.20, maker-scaffold02616-snap-gene-0.25, maker-scaffold02621-augustus-gene-0.19, maker-scaffold02629-snap-gene-0.17, maker-scaffold02644-snap-gene-0.43, maker-scaffold02654-snap-gene-0.44, maker-scaffold02659-snap-gene-0.28, maker-scaffold02668-snap-gene-0.26,
maker-scaffold02675-snap-gene-0.17, maker-scaffold02676-augustus-gene-0.32, maker-scaffold02690-snap-gene-0.16, maker-scaffold02699-augustus-gene-0.15, maker-scaffold02713-augustus-gene-0.23, maker-scaffold02725-snap-gene-0.28, maker-scaffold02762-augustus-gene-0.24, maker-scaffold02784-augustus-gene-0.30, maker-scaffold02792-snap-gene-0.20, maker-scaffold02816-snap-gene-0.22, maker-scaffold02851-augustus-gene-0.23, maker-scaffold02896-snap-gene-0.29, maker-scaffold02907-augustus-gene-0.29, maker-scaffold02916-augustus-gene-0.19, maker-scaffold02946-snap-gene-0.18, maker-scaffold02959-augustus-gene-0.16, maker-scaffold02980-augustus-gene-0.9, maker-scaffold03006-augustus-gene-0.27, maker-scaffold03046-snap-gene-0.18, maker-scaffold03068-augustus-gene-0.12, maker-scaffold03091-augustus-gene-0.21, maker-scaffold03097-augustus-gene-0.27, maker-scaffold03141-augustus-gene-0.18, maker-scaffold03167-snap-gene-0.20, maker-scaffold03237-augustus-gene-0.9,
maker-scaffold03292-augustus-gene-0.14, maker-scaffold03293-augustus-gene-0.20, maker-scaffold03295-augustus-gene-0.23, maker-scaffold03362-snap-gene-0.16, maker-scaffold03365-augustus-gene-0.21, maker-scaffold03365-snap-gene-0.25, maker-scaffold03378-augustus-gene-0.26, maker-scaffold03406-snap-gene-0.30, maker-scaffold03418-snap-gene-0.27, maker-scaffold03445-augustus-gene-0.18, maker-scaffold03453-snap-gene-0.15, maker-scaffold03545-augustus-gene-0.17, maker-scaffold03548-snap-gene-0.21, maker-scaffold03551-augustus-gene-0.11, maker-scaffold03552-snap-gene-0.20, maker-scaffold03553-augustus-gene-0.35, maker-scaffold03576-snap-gene-0.15, maker-scaffold03583-augustus-gene-0.25, maker-scaffold03609-snap-gene-0.18, maker-scaffold03649-augustus-gene-0.18, maker-scaffold03688-snap-gene-0.20, maker-scaffold03692-augustus-gene-0.7, maker-scaffold03721-snap-gene-0.34, maker-scaffold03734-augustus-gene-0.27, maker-scaffold03739-snap-gene-0.12,
maker-scaffold03763-augustus-gene-0.19, maker-scaffold03777-augustus-gene-0.24, maker-scaffold03827-augustus-gene-0.17, maker-scaffold03834-augustus-gene-0.13, maker-scaffold03834-augustus-gene-0.14, maker-scaffold03843-augustus-gene-0.14, maker-scaffold03881-augustus-gene-0.20, maker-scaffold03921-augustus-gene-0.19, maker-scaffold03923-snap-gene-0.17, maker-scaffold03928-snap-gene-0.21, maker-scaffold03930-augustus-gene-0.12, maker-scaffold03973-snap-gene-0.14, maker-scaffold04017-snap-gene-0.27, maker-scaffold04086-snap-gene-0.23, maker-scaffold04093-snap-gene-0.26, maker-scaffold04120-augustus-gene-0.23, maker-scaffold04145-snap-gene-0.9, maker-scaffold04209-snap-gene-0.17, maker-scaffold04219-snap-gene-0.18, maker-scaffold04226-snap-gene-0.27, maker-scaffold04231-augustus-gene-0.27, maker-scaffold04261-snap-gene-0.12, maker-scaffold04266-augustus-gene-0.11, maker-scaffold04266-snap-gene-0.12, maker-scaffold04266-snap-gene-0.13,
maker-scaffold04269-augustus-gene-0.24, maker-scaffold04269-augustus-gene-0.26, maker-scaffold04297-snap-gene-0.16, maker-scaffold04298-snap-gene-0.20, maker-scaffold04300-snap-gene-0.27, maker-scaffold04306-augustus-gene-0.24, maker-scaffold04316-snap-gene-0.19, maker-scaffold04325-augustus-gene-0.6, maker-scaffold04332-augustus-gene-0.14, maker-scaffold04345-augustus-gene-0.10, maker-scaffold04368-snap-gene-0.24, maker-scaffold04391-augustus-gene-0.14, maker-scaffold04430-augustus-gene-0.15, maker-scaffold04484-snap-gene-0.20, maker-scaffold04490-augustus-gene-0.13, maker-scaffold04558-augustus-gene-0.8, maker-scaffold04586-snap-gene-0.14, maker-scaffold04587-snap-gene-0.10, maker-scaffold04599-augustus-gene-0.12, maker-scaffold04602-augustus-gene-0.20, maker-scaffold04609-snap-gene-0.29, maker-scaffold04626-augustus-gene-0.2, maker-scaffold04701-snap-gene-0.17, maker-scaffold04718-snap-gene-0.18, maker-scaffold04722-snap-gene-0.19,
maker-scaffold04724-snap-gene-0.22, maker-scaffold04733-augustus-gene-0.9, maker-scaffold04737-augustus-gene-0.23, maker-scaffold04745-augustus-gene-0.13, maker-scaffold04757-snap-gene-0.19, maker-scaffold04778-snap-gene-0.9, maker-scaffold04797-snap-gene-0.18, maker-scaffold04829-snap-gene-0.16, maker-scaffold04876-snap-gene-0.25, maker-scaffold04880-snap-gene-0.11, maker-scaffold04889-augustus-gene-0.25, maker-scaffold04941-augustus-gene-0.14, maker-scaffold04999-snap-gene-0.26, maker-scaffold05003-augustus-gene-0.15, maker-scaffold05005-augustus-gene-0.23, maker-scaffold05018-augustus-gene-0.21, maker-scaffold05055-snap-gene-0.11, maker-scaffold05143-augustus-gene-0.16, maker-scaffold05223-augustus-gene-0.9, maker-scaffold05257-augustus-gene-0.10, maker-scaffold05265-snap-gene-0.13, maker-scaffold05266-snap-gene-0.31, maker-scaffold05284-snap-gene-0.20, maker-scaffold05329-augustus-gene-0.14, maker-scaffold05339-snap-gene-0.12,
maker-scaffold05349-snap-gene-0.28, maker-scaffold05418-augustus-gene-0.13, maker-scaffold05431-augustus-gene-0.15, maker-scaffold05457-augustus-gene-0.13, maker-scaffold05536-augustus-gene-0.22, maker-scaffold05586-augustus-gene-0.8, maker-scaffold05598-augustus-gene-0.10, maker-scaffold05608-snap-gene-0.19, maker-scaffold05691-augustus-gene-0.12, maker-scaffold05702-snap-gene-0.17, maker-scaffold05713-snap-gene-0.18, maker-scaffold05721-augustus-gene-0.23, maker-scaffold05746-augustus-gene-0.11, maker-scaffold05755-augustus-gene-0.17, maker-scaffold05798-snap-gene-0.11, maker-scaffold05834-augustus-gene-0.19, maker-scaffold05852-augustus-gene-0.9, maker-scaffold05864-augustus-gene-0.20, maker-scaffold05865-augustus-gene-0.9, maker-scaffold05918-snap-gene-0.15, maker-scaffold05944-augustus-gene-0.24, maker-scaffold05972-snap-gene-0.13, maker-scaffold05999-snap-gene-0.15, maker-scaffold06000-augustus-gene-0.19, maker-scaffold06002-snap-gene-0.21,
maker-scaffold06022-snap-gene-0.7, maker-scaffold06034-snap-gene-0.22, maker-scaffold06055-snap-gene-0.18, maker-scaffold06132-snap-gene-0.8, maker-scaffold06195-augustus-gene-0.7, maker-scaffold06201-snap-gene-0.22, maker-scaffold06355-snap-gene-0.14, maker-scaffold06385-snap-gene-0.18, maker-scaffold06389-snap-gene-0.7, maker-scaffold06446-augustus-gene-0.6, maker-scaffold06453-augustus-gene-0.13, maker-scaffold06465-snap-gene-0.16, maker-scaffold06544-augustus-gene-0.16, maker-scaffold06585-snap-gene-0.10, maker-scaffold06619-snap-gene-0.10, maker-scaffold06643-snap-gene-0.6, maker-scaffold06690-augustus-gene-0.5, maker-scaffold06701-snap-gene-0.10, maker-scaffold06743-snap-gene-0.20, maker-scaffold06764-snap-gene-0.13, maker-scaffold06776-augustus-gene-0.10, maker-scaffold06925-augustus-gene-0.9, maker-scaffold06948-snap-gene-0.18, maker-scaffold07005-augustus-gene-0.14, maker-scaffold07075-augustus-gene-0.7,
maker-scaffold07098-snap-gene-0.17, maker-scaffold07146-snap-gene-0.14, maker-scaffold07173-snap-gene-0.12, maker-scaffold07175-augustus-gene-0.11, maker-scaffold07186-augustus-gene-0.11, maker-scaffold07216-augustus-gene-0.9, maker-scaffold07227-snap-gene-0.23, maker-scaffold07241-augustus-gene-0.11, maker-scaffold07242-snap-gene-0.8, maker-scaffold07341-snap-gene-0.13, maker-scaffold07437-augustus-gene-0.10, maker-scaffold07442-augustus-gene-0.15, maker-scaffold07462-snap-gene-0.16, maker-scaffold07511-augustus-gene-0.7, maker-scaffold07528-augustus-gene-0.20, maker-scaffold07568-augustus-gene-0.16, maker-scaffold07571-snap-gene-0.12, maker-scaffold07612-augustus-gene-0.6, maker-scaffold07638-snap-gene-0.10, maker-scaffold07695-augustus-gene-0.18, maker-scaffold07721-augustus-gene-0.10, maker-scaffold07757-augustus-gene-0.9, maker-scaffold07787-augustus-gene-0.7, maker-scaffold07828-augustus-gene-0.15, maker-scaffold07854-snap-gene-0.22,
maker-scaffold07854-snap-gene-0.23, maker-scaffold07918-snap-gene-0.10, maker-scaffold07949-snap-gene-0.12, maker-scaffold07980-snap-gene-0.16, maker-scaffold08004-snap-gene-0.8, maker-scaffold08068-augustus-gene-0.13, maker-scaffold08080-snap-gene-0.21, maker-scaffold08165-augustus-gene-0.10, maker-scaffold08205-augustus-gene-0.12, maker-scaffold08243-augustus-gene-0.11, maker-scaffold08276-snap-gene-0.20, maker-scaffold08278-augustus-gene-0.11, maker-scaffold08320-augustus-gene-0.13, maker-scaffold08321-augustus-gene-0.10, maker-scaffold08382-augustus-gene-0.4, maker-scaffold08423-snap-gene-0.14, maker-scaffold08464-augustus-gene-0.6, maker-scaffold08467-snap-gene-0.9, maker-scaffold08541-snap-gene-0.10, maker-scaffold08626-augustus-gene-0.9, maker-scaffold08638-snap-gene-0.12, maker-scaffold08656-augustus-gene-0.8, maker-scaffold08732-snap-gene-0.9, maker-scaffold08811-augustus-gene-0.6, maker-scaffold08815-augustus-gene-0.4,
maker-scaffold09006-augustus-gene-0.9, maker-scaffold09020-snap-gene-0.7, maker-scaffold09088-augustus-gene-0.12, maker-scaffold09097-snap-gene-0.14, maker-scaffold09188-augustus-gene-0.6, maker-scaffold09218-snap-gene-0.11, maker-scaffold09259-snap-gene-0.8, maker-scaffold09288-augustus-gene-0.6, maker-scaffold09312-snap-gene-0.15, maker-scaffold09386-augustus-gene-0.8, maker-scaffold09425-augustus-gene-0.9, maker-scaffold09494-snap-gene-0.11, maker-scaffold09507-snap-gene-0.9, maker-scaffold09571-snap-gene-0.8, maker-scaffold09620-augustus-gene-0.14, maker-scaffold09731-augustus-gene-0.8, maker-scaffold09732-snap-gene-0.9, maker-scaffold09862-snap-gene-0.8, maker-scaffold09900-snap-gene-0.8, maker-scaffold10102-snap-gene-0.8, maker-scaffold10140-augustus-gene-0.11, maker-scaffold10242-snap-gene-0.8, maker-scaffold10377-augustus-gene-0.11, maker-scaffold10380-snap-gene-0.7, maker-scaffold10427-snap-gene-0.11,
maker-scaffold10429-augustus-gene-0.7, maker-scaffold10472-augustus-gene-0.6, maker-scaffold10591-snap-gene-0.12, maker-scaffold10663-snap-gene-0.12, maker-scaffold10700-augustus-gene-0.4, maker-scaffold10716-augustus-gene-0.6, maker-scaffold10758-snap-gene-0.12, maker-scaffold10828-snap-gene-0.12, maker-scaffold10918-snap-gene-0.10, maker-scaffold10972-snap-gene-0.6, maker-scaffold11142-augustus-gene-0.12, maker-scaffold11174-snap-gene-0.10, maker-scaffold11200-augustus-gene-0.8, maker-scaffold11243-augustus-gene-0.4, maker-scaffold11263-augustus-gene-0.3, maker-scaffold11280-augustus-gene-0.4, maker-scaffold11289-augustus-gene-0.7, maker-scaffold11293-augustus-gene-0.6, maker-scaffold11357-augustus-gene-0.6, maker-scaffold11438-augustus-gene-0.4, maker-scaffold11465-augustus-gene-0.12, maker-scaffold11510-snap-gene-0.12, maker-scaffold11515-snap-gene-0.4, maker-scaffold11583-augustus-gene-0.6, maker-scaffold11722-augustus-gene-0.7,
maker-scaffold11921-snap-gene-0.10, maker-scaffold11950-augustus-gene-0.8, maker-scaffold12058-snap-gene-0.9, maker-scaffold12150-snap-gene-0.9, maker-scaffold12171-augustus-gene-0.5, maker-scaffold12284-snap-gene-0.9, maker-scaffold12342-augustus-gene-0.8, maker-scaffold12445-augustus-gene-0.9, maker-scaffold12490-snap-gene-0.3, maker-scaffold12519-augustus-gene-0.10, maker-scaffold12811-augustus-gene-0.4, maker-scaffold12898-augustus-gene-0.7, maker-scaffold12944-augustus-gene-0.4, maker-scaffold13143-augustus-gene-0.5, maker-scaffold13205-snap-gene-0.4, maker-scaffold13514-snap-gene-0.4, maker-scaffold13718-augustus-gene-0.8, maker-scaffold13731-augustus-gene-0.3, maker-scaffold13732-augustus-gene-0.9, maker-scaffold13884-augustus-gene-0.2, maker-scaffold13927-snap-gene-0.8, maker-scaffold13933-snap-gene-0.8, maker-scaffold14097-snap-gene-0.3, maker-scaffold14113-snap-gene-0.5, maker-scaffold14134-augustus-gene-0.5,
maker-scaffold14263-augustus-gene-0.2, maker-scaffold14493-augustus-gene-0.9, maker-scaffold14507-augustus-gene-0.7, maker-scaffold14710-snap-gene-0.9, maker-scaffold14923-snap-gene-0.10, maker-scaffold14953-snap-gene-0.3, maker-scaffold15143-snap-gene-0.6, maker-scaffold15314-augustus-gene-0.3, maker-scaffold15432-snap-gene-0.6, maker-scaffold15474-snap-gene-0.11, maker-scaffold15480-augustus-gene-0.7, maker-scaffold15602-augustus-gene-0.2, maker-scaffold15698-snap-gene-0.0, maker-scaffold15738-snap-gene-0.4, maker-scaffold15915-snap-gene-0.4, maker-scaffold16025-snap-gene-0.6, maker-scaffold16284-augustus-gene-0.3, maker-scaffold16464-augustus-gene-0.2, maker-scaffold16728-snap-gene-0.3, maker-scaffold16938-snap-gene-0.10, maker-scaffold16973-snap-gene-0.9, maker-scaffold16983-augustus-gene-0.9, maker-scaffold17055-augustus-gene-0.4, maker-scaffold17055-snap-gene-0.5, maker-scaffold17170-augustus-gene-0.3,
maker-scaffold17585-snap-gene-0.5, maker-scaffold18060-augustus-gene-0.1, maker-scaffold18125-snap-gene-0.2, maker-scaffold18353-snap-gene-0.7, maker-scaffold18376-snap-gene-0.4, maker-scaffold18589-augustus-gene-0.2, maker-scaffold18614-snap-gene-0.4, maker-scaffold18714-snap-gene-0.2, maker-scaffold18954-snap-gene-0.3, maker-scaffold18979-snap-gene-0.4, maker-scaffold18995-snap-gene-0.4, maker-scaffold19255-augustus-gene-0.3, maker-scaffold19403-snap-gene-0.7, maker-scaffold19403-snap-gene-0.8, maker-scaffold19709-augustus-gene-0.3, maker-scaffold19998-augustus-gene-0.3, maker-scaffold20114-augustus-gene-0.2, maker-scaffold20253-augustus-gene-0.7, maker-scaffold20276-augustus-gene-0.5, maker-scaffold20699-snap-gene-0.6, maker-scaffold20801-snap-gene-0.1, maker-scaffold20909-snap-gene-0.6, maker-scaffold20962-snap-gene-0.3, maker-scaffold21675-augustus-gene-0.2, maker-scaffold21689-snap-gene-0.1,
maker-scaffold21765-snap-gene-0.5, maker-scaffold21943-augustus-gene-0.2, maker-scaffold22171-snap-gene-0.3, maker-scaffold22497-augustus-gene-0.3, maker-scaffold22553-augustus-gene-0.1, maker-scaffold22723-augustus-gene-0.3, maker-scaffold23546-snap-gene-0.4, maker-scaffold23573-augustus-gene-0.4, maker-scaffold24480-augustus-gene-0.5, maker-scaffold24816-augustus-gene-0.1, maker-scaffold25199-augustus-gene-0.2, maker-scaffold25537-snap-gene-0.3, maker-scaffold25930-snap-gene-0.4, maker-scaffold26252-snap-gene-0.2, maker-scaffold26443-augustus-gene-0.2, maker-scaffold27840-snap-gene-0.3, maker-scaffold28256-augustus-gene-0.2, maker-scaffold30125-snap-gene-0.9, maker-scaffold31623-augustus-gene-0.2, maker-scaffold31803-snap-gene-0.3, maker-scaffold32882-snap-gene-0.4, maker-scaffold35420-snap-gene-0.1, maker-scaffold37042-augustus-gene-0.2, maker-scaffold38392-augustus-gene-0.2, maker-scaffold39734-augustus-gene-0.2,
snap_masked-scaffold00125-abinit-gene-0.20, snap_masked-scaffold00169-abinit-gene-0.31, snap_masked-scaffold00180-abinit-gene-0.16, snap_masked-scaffold00222-abinit-gene-1.19, snap_masked-scaffold00234-abinit-gene-1.16, snap_masked-scaffold00298-abinit-gene-1.6, snap_masked-scaffold00486-abinit-gene-0.22, snap_masked-scaffold00697-abinit-gene-0.25, snap_masked-scaffold00970-abinit-gene-0.19, snap_masked-scaffold00994-abinit-gene-0.29, snap_masked-scaffold01056-abinit-gene-0.13, snap_masked-scaffold01074-abinit-gene-0.20, snap_masked-scaffold01076-abinit-gene-0.24, snap_masked-scaffold01117-abinit-gene-0.27, snap_masked-scaffold01219-abinit-gene-0.11, snap_masked-scaffold01327-abinit-gene-0.18, snap_masked-scaffold01347-abinit-gene-0.20, snap_masked-scaffold01418-abinit-gene-0.20, snap_masked-scaffold01646-abinit-gene-0.25, snap_masked-scaffold01735-abinit-gene-0.23, snap_masked-scaffold01827-abinit-gene-0.21, snap_masked-scaffold01925-abinit-gene-0.26, snap_masked-scaffold01942-abinit-gene-0.22, snap_masked-scaffold02607-abinit-gene-0.15, snap_masked-scaffold02689-abinit-gene-0.18,
snap_masked-scaffold02945-abinit-gene-0.13, snap_masked-scaffold02982-abinit-gene-0.17, snap_masked-scaffold03069-abinit-gene-0.19, snap_masked-scaffold03218-abinit-gene-0.14, snap_masked-scaffold03360-abinit-gene-0.6, snap_masked-scaffold03561-abinit-gene-0.8, snap_masked-scaffold03913-abinit-gene-0.13, snap_masked-scaffold04021-abinit-gene-0.14, snap_masked-scaffold04128-abinit-gene-0.9, snap_masked-scaffold04275-abinit-gene-0.5, snap_masked-scaffold04309-abinit-gene-0.9, snap_masked-scaffold04659-abinit-gene-0.6, snap_masked-scaffold04712-abinit-gene-0.11, snap_masked-scaffold05808-abinit-gene-0.14, snap_masked-scaffold06044-abinit-gene-0.13, snap_masked-scaffold06418-abinit-gene-0.4, snap_masked-scaffold07256-abinit-gene-0.6, snap_masked-scaffold07390-abinit-gene-0.3, snap_masked-scaffold07503-abinit-gene-0.5, snap_masked-scaffold07532-abinit-gene-0.4, snap_masked-scaffold07651-abinit-gene-0.8, snap_masked-scaffold08045-abinit-gene-0.3, snap_masked-scaffold08247-abinit-gene-0.7, snap_masked-scaffold10098-abinit-gene-0.4, snap_masked-scaffold10234-abinit-gene-0.6,
snap_masked-scaffold10615-abinit-gene-0.4, snap_masked-scaffold10806-abinit-gene-0.2, snap_masked-scaffold10828-abinit-gene-0.7, snap_masked-scaffold11056-abinit-gene-0.9, snap_masked-scaffold11361-abinit-gene-0.0, snap_masked-scaffold11388-abinit-gene-0.1, snap_masked-scaffold11416-abinit-gene-0.12, snap_masked-scaffold12483-abinit-gene-0.3, snap_masked-scaffold12934-abinit-gene-0.7, snap_masked-scaffold13520-abinit-gene-0.3, snap_masked-scaffold14231-abinit-gene-0.0, snap_masked-scaffold15783-abinit-gene-0.1, snap_masked-scaffold16036-abinit-gene-0.2, snap_masked-scaffold17403-abinit-gene-0.3, snap_masked-scaffold20220-abinit-gene-0.2, snap_masked-scaffold21601-abinit-gene-0.3, snap_masked-scaffold23927-abinit-gene-0.2, snap_masked-scaffold24000-abinit-gene-0.1, snap_masked-scaffold25142-abinit-gene-0.3, snap_masked-scaffold26012-abinit-gene-0.1, snap_masked-scaffold26973-abinit-gene-0.8, snap_masked-scaffold28774-abinit-gene-0.1, snap_masked-scaffold30573-abinit-gene-0.2, snap_masked-scaffold31326-abinit-gene-0.2, snap_masked-scaffold31833-abinit-gene-0.1,
snap_masked-scaffold36230-abinit-gene-0.0, snap_masked-scaffold36789-abinit-gene-0.1, snap_masked-scaffold39435-abinit-gene-0.2, snap_masked-scaffold39606-abinit-gene-0.1, snap_masked-scaffold40299-abinit-gene-0.2, snap_masked-scaffold40955-abinit-gene-0.3
